RNA processing > RNA modification > methylthiolation > tRNA methylthiotransferase
Avicennia marina, MapMan bin assignment (PLAZA 5.0)

Identifier: 16.5.6.1
Parent bin: RNA processing > RNA modification > methylthiolation

Genes assigned to this bin (1):
- MSTRG.1558
